A KEGG organism pathway
Organism: Acetobacterium malicum subsp. dehalogenans (Prokaryotes > Bacteria > Clostridia > Acetobacterium)
Derived from the reference map by orthology, which does not show that the pathway is active here.
Only part of this genome's gene assignments is listed here.

Reactions:
3-Phospho-D-glyceroyl phosphate => D-Glyceraldehyde 3-phosphate. D-Glyceraldehyde 3-phosphate + Orthophosphate + NAD+ <=> 3-Phospho-D-glyceroyl phosphate + NADH + H+ (R01061, EC 1.2.1.12). Catalysed by glyceraldehyde 3-phosphate dehydrogenase (phosphorylating): gap (ACIUZZ_05940).
D-Glyceraldehyde 3-phosphate <=> Glycerone phosphate (R01015, EC 5.3.1.1). Catalysed by triosephosphate isomerase (TIM): tpiA (ACIUZZ_05950).
D-Ribose 5-phosphate <=> D-Ribulose 5-phosphate (R01056, EC 5.3.1.6). Catalysed by ribose 5-phosphate isomerase B: ACIUZZ_16065.
D-Xylulose 5-phosphate => D-Ribulose 5-phosphate. D-Ribulose 5-phosphate <=> D-Xylulose 5-phosphate (R01529, EC 5.1.3.1). Catalysed by ribulose-phosphate 3-epimerase: rpe (ACIUZZ_00040).
Pyruvate => Phosphoenolpyruvate. ATP + Pyruvate + Orthophosphate <=> AMP + Phosphoenolpyruvate + Diphosphate (R00206, EC 2.7.9.1). Catalysed by pyruvate, orthophosphate dikinase: ppdK (ACIUZZ_13860).

The pathway described above: Carbon fixation in photosynthetic organisms - Acetobacterium malicum subsp. dehalogenans
KEGG pathway amaj00710
Class: Metabolism > Energy metabolism
